L-proline degradation into L-glutamate in Streptomyces roseirectus

Class: Amino-acid degradation. Proteins placed by automatic annotation (unreviewed entries).

Sub-pathway: L-glutamate from L-proline
Step 1 of 2: proline dehydrogenase (EC 1.5.5.2). Genes: IAG44_11445 (A0A7H0IB38)
  L-proline + a quinone = (S)-1-pyrroline-5-carboxylate + a quinol + H(+) [RHEA:23784]
Step 2 of 2: L-glutamate gamma-semialdehyde dehydrogenase (EC 1.2.1.88). Genes: pruA (IAG44_11440, A0A7H0IB37)
  L-glutamate 5-semialdehyde + NAD(+) + H2O = L-glutamate + NADH + 2 H(+) [RHEA:30235]
